Path2Models BMID000000140873: D-Glutamine and D-glutamate metabolism
Organism: Hamiltonella defensa subsp. Acyrthosiphon pisum (strain 5AT)
6 reactions and 8 genes.
The model assigns no subsystems; reactions are grouped by the KEGG pathway of their KEGG reaction, so a group may be only a fragment of its pathway. Arrows are two-way because the pipeline did not curate directions.

1. UDP-N-acetylmuramoyl-L-alanine:D-glutamate ligase(ADP-forming), EC 6.3.2.9
   H(+) + ADP + phosphate + UDP-N-acetylmuramoyl-L-alanyl-D-glutamate(4-) <=> UDP-N-acetylmuramoyl-L-alaninate(3-) + ATP + D-glutamate  (intracellular)
   Genes: murD [HDEF_1785] or MetaCyc_GJAB_1801_MONOMER
   KEGG R02783

2. glutamate racemase, EC 5.1.1.3
   L-glutamate <=> D-glutamate  (intracellular)
   Genes: murI [HDEF_0474] or MetaCyc_GJAB_476_MONOMER
   KEGG R00260

3. UDP-N-acetylmuramate:L-alanine ligase (ADP-forming), EC 6.3.2.8
   H(+) + UDP-N-acetylmuramoyl-L-alaninate(3-) + ADP + phosphate <=> ATP + L-alanine zwitterion + UDP-N-acetyl-alpha-D-muramate  (intracellular)
   Genes: murC [HDEF_1782]
   KEGG R03193

4. L-Glutamine amidohydrolase, EC 1.4.1.13, 1.4.7.1, 3.5.1.2, 3.5.1.38, 4.3.3.6, 6.3.5.4, 6.3.5.5
   H2O + L-glutamine zwitterion <=> NH4(+) + L-glutamate  (intracellular)
   Genes: MetaCyc_GJAB_108_MONOMER or MetaCyc_GJAB_2121_MONOMER
   KEGG R00256

5. L-glutamate:NAD+ oxidoreductase (deaminating), EC 1.4.1.2, 1.4.1.3, 1.4.1.4
   H2O + NAD(+) + L-glutamate <=> H(+) + NADH(2-) + NH4(+) + 2-oxoglutarate  (intracellular)
   Genes: HDEF_RS00625 [HDEF_0100]
   KEGG R00243

6. L-Glutamate:NADP+ oxidoreductase (deaminating), EC 1.4.1.13, 1.4.1.2, 1.4.1.3, 1.4.1.4
   H2O + NADP(+) + L-glutamate <=> H(+) + NH4(+) + 2-oxoglutarate + NADPH  (intracellular)
   Genes: HDEF_RS00625 [HDEF_0100]
   KEGG R00248